Integrated stress response (ISR) signaling pathway - Archaeon GW2011_AR10
KEGG pathway agw04156
Organism: Archaeon GW2011_AR10 (Prokaryotes > Archaea > unclassified Archaea)
Genes are placed on KEGG's reference pathway by orthology. The organism may not use every step.
Class: Cellular Processes > Cell growth and death

[Genes]
* QT03_C0001G1284: translation initiation factor 2 subunit 1 [K03237]
* QT03_C0001G1315: translation initiation factor 2 subunit 2 [K03238]
* QT03_C0001G0902: translation initiation factor 2 subunit 3 [K03242]
* QT03_C00011507: tRNA-Met [K14230]
* dnaK (QT03_C0001G0915): molecular chaperone DnaK [K04043]
* QT03_C0001G0160: chaperonin Hsp60 GroEL-like [K04077; EC 5.6.1.7]
